One subsystem of AGORA2 Paeniclostridium sordellii W2948, a genome-scale metabolic model of Paeniclostridium sordellii W2948, version 2.01: 4 reactions and 5 genes.
Reactions are grouped by the subsystem they have in other AGORA2 strains.

reaction | equation | compartment | EC | gene rule | PMID
Dimethylallyltranstransferase | Dimethylallyl diphosphate + Isopentenyl diphosphate → Geranyl diphosphate + Diphosphate | cytoplasm | 2.5.1.1 | Paeniclostridium_sordellii_W2948__.RAST.CDS.2227 and unknown genes | -
Geranyltranstransferase | Geranyl diphosphate + Isopentenyl diphosphate → Farnesyl diphosphate + Diphosphate | cytoplasm | 2.5.1.10 | unknown genes and Paeniclostridium_sordellii_W2948__.RAST.CDS.2227 | -
Farnesyltranstransferase | Farnesyl diphosphate + Isopentenyl diphosphate → 2-trans,6-trans,10-trans-geranylgeranyl diphosphate(3-) + Diphosphate | cytoplasm | 2.5.1.29 | Paeniclostridium_sordellii_W2948__.RAST.CDS.2737 or Paeniclostridium_sordellii_W2948__.RAST.CDS.2839 | -
Farnesyltranstransferase (Trans, Trans, Cis-Geranylgeranyl Diphosphate-Generating) | Farnesyl diphosphate + Isopentenyl diphosphate → Diphosphate + trans,trans,cis-Geranylgeranyl diphosphate | cytoplasm | 2.5.1.- | Paeniclostridium_sordellii_W2948__.RAST.CDS.915 or Paeniclostridium_sordellii_W2948__.RAST.CDS.2368 | -

Subsystem: Cholesterol metabolism